Tricarboxylic acid cycle in Eolophus roseicapilla

Class: Carbohydrate metabolism. Proteins placed by automatic annotation (unreviewed entries).

Sub-pathway: isocitrate from oxaloacetate
Step 1 of 2: citrate synthase (unknown stereospecificity) (EC 2.3.3.16); citrate (Si)-synthase (EC 2.3.3.1). Genes: Cs (EOLROS_R09551, A0A851Y2J1)
  oxaloacetate + acetyl-CoA + H2O = citrate + CoA + H(+) [RHEA:16845]
Step 2 of 2: aconitate hydratase (EC 4.2.1.3). Genes: Aco2 (EOLROS_R09004, A0A851XNX5)
  citrate = D-threo-isocitrate [RHEA:10336]

Sub-pathway: succinate from succinyl-CoA (ligase route)
Step 1 of 1: succinate--CoA ligase (ADP-forming) (EC 6.2.1.5). Genes: Sucla2 (EOLROS_R09977, A0A851Y0Q1)
  succinate + ATP + CoA = succinyl-CoA + ADP + phosphate [RHEA:17661]
Step 1 of 1: succinate--CoA ligase (GDP-forming) (EC 6.2.1.4). Genes: Suclg2 (EOLROS_R02898, A0A851XP38)
  GTP + succinate + CoA = succinyl-CoA + GDP + phosphate [RHEA:22120]

Sub-pathway: fumarate from succinate (eukaryal route)
Step 1 of 1: succinate dehydrogenase (EC 1.3.5.1). Genes: Sdhb (EOLROS_R02319, A0A851YE28)
  a quinone + succinate = fumarate + a quinol [RHEA:40523]
  (S)-malate + a quinone = enol-oxaloacetate + a quinol [RHEA:79831]
  (R)-malate + a quinone = enol-oxaloacetate + a quinol [RHEA:79827]

Sub-pathway: (S)-malate from fumarate
Step 1 of 1: fumarate hydratase (EC 4.2.1.2). Genes: Fh (EOLROS_R11064, A0A851Y7W6)
  (S)-malate = fumarate + H2O [RHEA:12460]
